Organism: Pyrodictium delaneyi. Proteins placed by automatic annotation (unreviewed entries).

Other members. Genes: Pdsh_10015 (A0A211YMD7), Pdsh_05210 (A0A211YQA6)

Pathway: molybdopterin biosynthesis (cofactor biosynthesis) in Pyrodictium delaneyi.
